Protein translocation > endoplasmic reticulum > co-translational insertion system > SRP (signal recognition particle) complex > component SRP68
Digitaria exilis, MapMan bin assignment (PLAZA 5.0)

Identifier: 23.3.1.1.6
Parent bin: Protein translocation > endoplasmic reticulum > co-translational insertion system > SRP (signal recognition particle) complex

Genes assigned to this bin (2):
- Dexi6A01G0014030
- Dexi6B01G0012330
